LPS lipid A biosynthesis in Tatumella ptyseos ATCC 33301

Class: Bacterial outer membrane biogenesis. Proteins placed by automatic annotation (unreviewed entries).

Member: UDP-N-acetylglucosamine diphosphorylase (EC 2.7.7.23); glucosamine-1-phosphate N-acetyltransferase (EC 2.3.1.157). Genes: glmU (GTPT_0565, A0A085JNE5)
  N-acetyl-alpha-D-glucosamine 1-phosphate + UTP + H(+) = UDP-N-acetyl-alpha-D-glucosamine + diphosphate [RHEA:13509]
  alpha-D-glucosamine 1-phosphate + acetyl-CoA = N-acetyl-alpha-D-glucosamine 1-phosphate + CoA + H(+) [RHEA:13725]
